Folate transport and metabolism - Jeongeupia sp. HS-3
KEGG pathway jes04981
Organism: Jeongeupia sp. HS-3 (Prokaryotes > Bacteria > Betaproteobacteria > Jeongeupia)
Derived from the reference map by orthology, which does not show that the pathway is active here.
Class: Organismal Systems > Digestive system

Genes
  JHS3_25660: hypothetical protein [K01934; EC 6.3.3.2]
  folA (JHS3_10560): dihydrofolate reductase [K00287; EC 1.5.1.3]
  glyA (JHS3_07730): serine hydroxymethyltransferase [K00600; EC 2.1.2.1]
  JHS3_10580: hypothetical protein [K00560; EC 2.1.1.45]
  metH (JHS3_27670): methionine synthase [K00548; EC 2.1.1.13]
